# 4921539E11Rik
Organism: Mus musculus (translated from human by orthology)
Evidence: text mining, prediction, high-throughput screens or automatic expansion of pathway diagrams; not curated as such by hand
Identifier: Q9D5Q8
Protein name: Uncharacterized protein C1orf141 homolog

Text-mined or predicted regulation:
Tal1 (T-cell acute lymphocytic leukemia protein 1 homolog) regulates transcription of 4921539E11Rik [PAZAR, DoRothEA confidence D; PMID 21795385]
Tp53 (Cellular tumor antigen p53) regulates transcription of 4921539E11Rik [PAZAR, DoRothEA confidence D; PMID 21394211]
Transcription factors without a cited paper, each regulates transcription of 4921539E11Rik: Cebpa, Ctcf, Gata3 [PAZAR, DoRothEA confidence D]